pyruvate fermentation to butanoate in Penicillium freii
Subsystem of Pfreii (Penicillium-GEMs), a genome-scale metabolic model of Penicillium freii. It holds 3 reactions and 3 genes.
The model file names no subsystems; reactions are grouped by the subsystem or pathway that their identifiers have in BiGG, VMH, KEGG or MetaCyc, so a group may be only a fragment of its pathway.

1. (S)-3-hydroxybutanoyl-CoA dehydrogenase (RXN-11667)
   (S)-3-hydroxybutanoyl-CoA <=> crotonyl-CoA + H2O
   Genes: KUM58931.1

2. butanoyl-CoA:electron-transfer flavoprotein 2,3-oxidoreductase (BUTYRYL-COA-DEHYDROGENASE-RXN)
   crotonyl-CoA + a reduced electron-transfer flavoprotein => butanoyl-CoA + H+ (PROTON_CCO-CYTOSOL) + an oxidized electron-transfer flavoprotein
   Genes: KUM57987.1

3. no name ENZRXN-14680 (RXN-11662)
   (S)-3-hydroxybutanoyl-CoA + NAD+ <=> H+ (PROTON_CCO-CYTOSOL) + NADH + acetoacetyl-CoA
   Genes: KUM64561.1

Genes: KUM58931.1, KUM64561.1, KUM57987.1